EMBL GEMs Sphaerochaeta coccoides DSM 17374: 4 hydroxyphenylacetate catabolism
Organism: Sphaerochaeta coccoides DSM 17374
6 reactions and 1 gene.
The model file names no subsystems; reactions are grouped by the subsystem or pathway that their identifiers have in BiGG, VMH, KEGG or MetaCyc, so a group may be only a fragment of its pathway.

- FADH2 + O2 + 4-Hydroxyphenylacetate → FAD + H2O + 3-4-Dihydroxyphenylacetate in the cytosol. 4 hydroxyphenylacetate 3 monooxygenase FADH2 (EC 1.14.14.9), no gene assigned.
- O2 + 3-4-Dihydroxyphenylacetate → H+ + 2-Hydroxy-5-carboxymethylmuconate-Semialdehyde in the cytosol. 3 4 dihydroxyphenylacetate 2 3 dioxygenase (EC 1.13.11.15), no gene assigned.
- 5-Carboxymethyl-2-hydroxymuconate → 5-Carboxy-2-oxohept-3-enedioate in the cytosol. 5 carboxymethyl 2 hydroxymuconate delta isomerase (EC 5.3.3.10), no gene assigned.
- H+ + 5-Carboxy-2-oxohept-3-enedioate → CO2 + 2-Hydroxyhepta-2-4-dienedioate in the cytosol. 5 carboxy 2 oxohept 3 enedioate decarboxylation, encoded by WP_013738835.1.
- H2O + 2-Hydroxyhepta-2-4-dienedioate → 4-Hydroxy-2-ketopimelate in the cytosol. 2hh24dd hydratase, no gene assigned.
- 4-Hydroxy-2-ketopimelate → Pyruvate + Succinic semialdehyde in the cytosol. 4h2kpi Lyase (EC 4.1.2.52), no gene assigned.